Path2Models BMID000000141967: Benzoate degradation
Organism: Aedes aegypti
3 reactions and 6 genes.
The model assigns no subsystems; reactions are grouped by the KEGG pathway of their KEGG reaction, so a group may be only a fragment of its pathway. Arrows are two-way because the pipeline did not curate directions.

- H2O + crotonoyl-CoA(4-) ⇌ (S)-3-hydroxybutanoyl-CoA(4-) in the intracellular. (S)-3-Hydroxybutanoyl-CoA hydro-lyase (EC 4.2.1.-, 4.2.1.116, 4.2.1.17, 4.2.1.55), encoded by AaeL_AAEL003993 or AaeL_AAEL010146 or AaeL_AAEL015524. KEGG R03026.
- H(+) + acetoacetyl-CoA(4-) + NADPH ⇌ (S)-3-hydroxybutanoyl-CoA(4-) + NADP(+) in the intracellular. (S)-3-Hydroxybutanoyl-CoA:NADP+ oxidoreductase (EC 1.1.1.157, 1.1.1.35), encoded by AaeL_AAEL002841. KEGG R01976.
- CoA + acetoacetyl-CoA(4-) ⇌ 2 acetyl-CoA(4-) in the intracellular. Acetyl-CoA:acetyl-CoA C-acetyltransferase (EC 2.3.1.16, 2.3.1.9), encoded by AaeL_AAEL006634 or AaeL_AAEL006912. KEGG R00238.

Genes: AaeL_AAEL003993, AaeL_AAEL010146, AaeL_AAEL015524, AaeL_AAEL006634, AaeL_AAEL006912, AaeL_AAEL002841